Aeromonas_bestiarum_S6_bc6__testmultiplegenomes_RAST_fbamodel_SEED_model (TheMEMOLab/SalmonMicrobialGenomeAtlas_SMGA): Purine metabolism
Organism: Aeromonas bestiarum
78 reactions and 64 genes.
The model file names no subsystems; reactions are grouped by the subsystem or pathway that their identifiers have in BiGG, VMH, KEGG or MetaCyc, so a group may be only a fragment of its pathway.

1. ATP:AMP phosphotransferase, EC 2.7.4.3
   ATP + AMP + H+ ⇌ 2 ADP  (cytosol_0)
   Genes: Aeromonas_bestiarum_S6_bc6__testmultiplegenomes.RAST.CDS.1108

2. ATP:sulfate adenylyltransferase, EC 2.7.7.4
   ATP + Sulfate ⇌ PPi + APS  (cytosol_0)
   Genes: Aeromonas_bestiarum_S6_bc6__testmultiplegenomes.RAST.CDS.4411 or Aeromonas_bestiarum_S6_bc6__testmultiplegenomes.RAST.CDS.4412

3. ATP:adenylylsulfate 3'-phosphotransferase, EC 2.7.1.25
   ATP + APS → ADP + 3-phosphoadenylylsulfate + H+  (cytosol_0)
   Genes: Aeromonas_bestiarum_S6_bc6__testmultiplegenomes.RAST.CDS.4413

4. XTP pyrophosphohydrolase, EC 3.6.1.-, 3.6.1.19, 3.6.1.66
   H2O + XTP → PPi + 2 H+ + XMP  (cytosol_0)
   Genes: Aeromonas_bestiarum_S6_bc6__testmultiplegenomes.RAST.CDS.2777

5. Xanthosine-5'-phosphate:L-glutamine amido-ligase (AMP-forming), EC 6.3.5.2
   H2O + ATP + L-Glutamine + XMP → PPi + AMP + L-Glutamate + 3 H+ + GMP  (cytosol_0)
   Genes: Aeromonas_bestiarum_S6_bc6__testmultiplegenomes.RAST.CDS.985 or Aeromonas_bestiarum_S6_bc6__testmultiplegenomes.RAST.CDS.985

6. inosine 5 phosphate NADP plus oxidoreductase aminating, EC 1.6.6.8, 1.7.1.7
   NADPH + 2 H+ + GMP → NADP + NH3 + IMP  (cytosol_0)
   Genes: Aeromonas_bestiarum_S6_bc6__testmultiplegenomes.RAST.CDS.2525 or Aeromonas_bestiarum_S6_bc6__testmultiplegenomes.RAST.CDS.2526

7. IMP:L-aspartate ligase (GDP-forming), EC 6.3.4.4
   GTP + L-Aspartate + IMP → Phosphate + GDP + 2 H+ + Adenylosuccinate  (cytosol_0)
   Genes: Aeromonas_bestiarum_S6_bc6__testmultiplegenomes.RAST.CDS.235

8. N6 1 2 dicarboxyethylAMP AMP lyase fumarate forming, EC 4.3.2.2
   Adenylosuccinate ⇌ AMP + Fumarate  (cytosol_0)
   Genes: Aeromonas_bestiarum_S6_bc6__testmultiplegenomes.RAST.CDS.374 or Aeromonas_bestiarum_S6_bc6__testmultiplegenomes.RAST.CDS.374

9. 1 5 Phosphoribosyl 5 amino 4 N succinocarboxamide imidazole AMP lyase, EC 4.3.2.2
   SAICAR ⇌ H+ + Fumarate + AICAR  (cytosol_0)
   Genes: Aeromonas_bestiarum_S6_bc6__testmultiplegenomes.RAST.CDS.374

10. 1 5 Phosphoribosyl 5 amino 4 imidazolecarboxamide pyrophosphate phosphoribosyltransferase, EC 2.4.2.7
   PPi + H+ + AICAR ⇌ PRPP + 5-Amino-4-imidazolecarboxyamide  (cytosol_0)
   Genes: Aeromonas_bestiarum_S6_bc6__testmultiplegenomes.RAST.CDS.1391

11. IMP diphosphate phospho D ribosyltransferase, EC 2.4.2.8
   PRPP + HYXN → PPi + H+ + IMP  (cytosol_0)
   Genes: Aeromonas_bestiarum_S6_bc6__testmultiplegenomes.RAST.CDS.4433

12. Inosine 5'-monophosphate phosphohydrolase, EC 3.1.3.5, 3.1.3.99
   H2O + IMP → Phosphate + Inosine  (cytosol_0)
   Genes: Aeromonas_bestiarum_S6_bc6__testmultiplegenomes.RAST.CDS.2795 or (Aeromonas_bestiarum_S6_bc6__testmultiplegenomes.RAST.CDS.1581 or Aeromonas_bestiarum_S6_bc6__testmultiplegenomes.RAST.CDS.4653 or Aeromonas_bestiarum_S6_bc6__testmultiplegenomes.RAST.CDS.1580 or Aeromonas_bestiarum_S6_bc6__testmultiplegenomes.RAST.CDS.2429) or (Aeromonas_bestiarum_S6_bc6__testmultiplegenomes.RAST.CDS.2795 or Aeromonas_bestiarum_S6_bc6__testmultiplegenomes.RAST.CDS.587 or Aeromonas_bestiarum_S6_bc6__testmultiplegenomes.RAST.CDS.3593)

13. inosine phosphate alpha D ribosyltransferase, EC 2.4.2.1, 2.4.2.15
   Phosphate + Inosine ⇌ HYXN + Ribose 1-phosphate  (cytosol_0)
   Genes: Aeromonas_bestiarum_S6_bc6__testmultiplegenomes.RAST.CDS.4295 or Aeromonas_bestiarum_S6_bc6__testmultiplegenomes.RAST.CDS.2258

14. hypoxanthine NAD plus oxidoreductase, EC 1.17.1.4
   H2O + NAD + HYXN ⇌ NADH + H+ + XAN  (cytosol_0)
   Genes: Aeromonas_bestiarum_S6_bc6__testmultiplegenomes.RAST.CDS.1422 or Aeromonas_bestiarum_S6_bc6__testmultiplegenomes.RAST.CDS.1420 or Aeromonas_bestiarum_S6_bc6__testmultiplegenomes.RAST.CDS.1421

15. xanthine:NAD+ oxidoreductase, EC 1.1.1.204, 1.17.1.4
   H2O + NAD + XAN → NADH + H+ + Urate  (cytosol_0)
   Genes: Aeromonas_bestiarum_S6_bc6__testmultiplegenomes.RAST.CDS.1420 and Aeromonas_bestiarum_S6_bc6__testmultiplegenomes.RAST.CDS.1421 and Aeromonas_bestiarum_S6_bc6__testmultiplegenomes.RAST.CDS.1422

16. Xanthosine ribohydrolase, EC 3.2.2.1, 3.2.2.8
   H2O + Xanthosine ⇌ D-Ribose + XAN  (cytosol_0)
   Genes: Aeromonas_bestiarum_S6_bc6__testmultiplegenomes.RAST.CDS.472

17. Inosine ribohydrolase, EC 3.2.2.1, 3.2.2.2, 3.2.2.8
   H2O + Inosine ⇌ D-Ribose + HYXN  (cytosol_0)
   Genes: Aeromonas_bestiarum_S6_bc6__testmultiplegenomes.RAST.CDS.472

18. Guanosine ribohydrolase, EC 3.2.2.1, 3.2.2.8
   H2O + Guanosine ⇌ D-Ribose + Guanine  (cytosol_0)
   Genes: Aeromonas_bestiarum_S6_bc6__testmultiplegenomes.RAST.CDS.472

19. guanosine phosphate alpha D ribosyltransferase, EC 2.4.2.1, 2.4.2.15
   Phosphate + Guanosine ⇌ Guanine + Ribose 1-phosphate  (cytosol_0)
   Genes: Aeromonas_bestiarum_S6_bc6__testmultiplegenomes.RAST.CDS.2258 or Aeromonas_bestiarum_S6_bc6__testmultiplegenomes.RAST.CDS.4295

20. GMP diphosphate 5 phospho alpha D ribosyltransferase, EC 2.4.2.22, 2.4.2.7, 2.4.2.8
   PRPP + Guanine → PPi + H+ + GMP  (cytosol_0)
   Genes: Aeromonas_bestiarum_S6_bc6__testmultiplegenomes.RAST.CDS.4433 or Aeromonas_bestiarum_S6_bc6__testmultiplegenomes.RAST.CDS.4538

21. Guanosine 5'-monophosphate phosphohydrolase, EC 3.1.3.5
   H2O + GMP → Phosphate + Guanosine  (cytosol_0)
   Genes: Aeromonas_bestiarum_S6_bc6__testmultiplegenomes.RAST.CDS.2795 or (Aeromonas_bestiarum_S6_bc6__testmultiplegenomes.RAST.CDS.1581 or Aeromonas_bestiarum_S6_bc6__testmultiplegenomes.RAST.CDS.4653 or Aeromonas_bestiarum_S6_bc6__testmultiplegenomes.RAST.CDS.1580 or Aeromonas_bestiarum_S6_bc6__testmultiplegenomes.RAST.CDS.2429) or (Aeromonas_bestiarum_S6_bc6__testmultiplegenomes.RAST.CDS.2795 or Aeromonas_bestiarum_S6_bc6__testmultiplegenomes.RAST.CDS.3593 or Aeromonas_bestiarum_S6_bc6__testmultiplegenomes.RAST.CDS.587)

22. ATP guanosine 5 phosphotransferase, EC 2.7.1.73
   ATP + Guanosine → ADP + H+ + GMP  (cytosol_0)
   Genes: Aeromonas_bestiarum_S6_bc6__testmultiplegenomes.RAST.CDS.1111

23. ATP GMP phosphotransferase, EC 2.7.4.8
   ATP + H+ + GMP ⇌ ADP + GDP  (cytosol_0)
   Genes: Aeromonas_bestiarum_S6_bc6__testmultiplegenomes.RAST.CDS.3694

24. Deoxyguanosine:orthophosphate ribosyltransferase, EC 2.4.2.1, 2.4.2.4
   Phosphate + Deoxyguanosine ⇌ Guanine + deoxyribose-1-phosphate  (cytosol_0)
   Genes: Aeromonas_bestiarum_S6_bc6__testmultiplegenomes.RAST.CDS.4295 or Aeromonas_bestiarum_S6_bc6__testmultiplegenomes.RAST.CDS.2258

25. Guanine aminohydrolase, EC 3.5.4.3
   H2O + H+ + Guanine → NH3 + XAN  (cytosol_0)
   Genes: Aeromonas_bestiarum_S6_bc6__testmultiplegenomes.RAST.CDS.2011 or Aeromonas_bestiarum_S6_bc6__testmultiplegenomes.RAST.CDS.1424

26. XMP:pyrophosphate phosphoribosyltransferase, EC 2.4.2.22, 2.4.2.8
   PRPP + XAN → PPi + H+ + XMP  (cytosol_0)
   Genes: Aeromonas_bestiarum_S6_bc6__testmultiplegenomes.RAST.CDS.4538

27. Xanthosine 5'-phosphate phosphohydrolase, EC 3.1.3.5
   H2O + XMP → Phosphate + Xanthosine  (cytosol_0)
   Genes: Aeromonas_bestiarum_S6_bc6__testmultiplegenomes.RAST.CDS.2795 or (Aeromonas_bestiarum_S6_bc6__testmultiplegenomes.RAST.CDS.4653 or Aeromonas_bestiarum_S6_bc6__testmultiplegenomes.RAST.CDS.1580 or Aeromonas_bestiarum_S6_bc6__testmultiplegenomes.RAST.CDS.2429 or Aeromonas_bestiarum_S6_bc6__testmultiplegenomes.RAST.CDS.1581) or (Aeromonas_bestiarum_S6_bc6__testmultiplegenomes.RAST.CDS.3593 or Aeromonas_bestiarum_S6_bc6__testmultiplegenomes.RAST.CDS.587 or Aeromonas_bestiarum_S6_bc6__testmultiplegenomes.RAST.CDS.2795)

28. Xanthosine:orthophosphate ribosyltransferase, EC 2.4.2.-, 2.4.2.1
   Phosphate + Xanthosine ⇌ XAN + Ribose 1-phosphate  (cytosol_0)
   Genes: Aeromonas_bestiarum_S6_bc6__testmultiplegenomes.RAST.CDS.4295 or Aeromonas_bestiarum_S6_bc6__testmultiplegenomes.RAST.CDS.2258

29. Adenosine phosphate alpha D ribosyltransferase, EC 2.4.2.1
   Phosphate + Adenosine ⇌ Adenine + Ribose 1-phosphate  (cytosol_0)
   Genes: Aeromonas_bestiarum_S6_bc6__testmultiplegenomes.RAST.CDS.4295 or Aeromonas_bestiarum_S6_bc6__testmultiplegenomes.RAST.CDS.2258

30. AMP diphosphate phospho D ribosyltransferase, EC 2.4.2.7, 2.4.2.8
   PRPP + Adenine → PPi + AMP + H+  (cytosol_0)
   Genes: Aeromonas_bestiarum_S6_bc6__testmultiplegenomes.RAST.CDS.1391

31. Deoxyadenosine:orthophosphate ribosyltransferase, EC 2.4.2.1
   Phosphate + Deoxyadenosine ⇌ Adenine + deoxyribose-1-phosphate  (cytosol_0)
   Genes: Aeromonas_bestiarum_S6_bc6__testmultiplegenomes.RAST.CDS.2258 or Aeromonas_bestiarum_S6_bc6__testmultiplegenomes.RAST.CDS.4295

32. Deoxyinosine:orthophosphate ribosyltransferase, EC 2.4.2.1, 2.4.2.4
   Phosphate + Deoxyinosine ⇌ HYXN + deoxyribose-1-phosphate  (cytosol_0)
   Genes: Aeromonas_bestiarum_S6_bc6__testmultiplegenomes.RAST.CDS.2258 or Aeromonas_bestiarum_S6_bc6__testmultiplegenomes.RAST.CDS.4295

33. IMP:NAD+ oxidoreductase, EC 1.1.1.205
   H2O + NAD + IMP ⇌ NADH + H+ + XMP  (cytosol_0)
   Genes: Aeromonas_bestiarum_S6_bc6__testmultiplegenomes.RAST.CDS.984

34. ATP:inosine 5'-phosphotransferase, EC 2.7.1.73
   ATP + Inosine → ADP + H+ + IMP  (cytosol_0)
   Genes: Aeromonas_bestiarum_S6_bc6__testmultiplegenomes.RAST.CDS.1111

35. IMP 1,2-hydrolase (decyclizing), EC 2.1.2.3, 3.5.4.10
   H2O + IMP ⇌ FAICAR  (cytosol_0)
   Genes: Aeromonas_bestiarum_S6_bc6__testmultiplegenomes.RAST.CDS.2782

36. 10 Formyltetrahydrofolate 5 phosphoribosyl 5 amino 4 imidazolecarboxamide formyltransferase, EC 2.1.2.3
   10-Formyltetrahydrofolate + AICAR ⇌ Tetrahydrofolate + FAICAR  (cytosol_0)
   Genes: Aeromonas_bestiarum_S6_bc6__testmultiplegenomes.RAST.CDS.2782

37. 10 Formyltetrahydrofolate 5 phosphoribosylglycinamide formyltransferase, EC 2.1.2.2
   10-Formyltetrahydrofolate + GAR ⇌ H+ + Tetrahydrofolate + N-Formyl-GAR  (cytosol_0)
   Genes: Aeromonas_bestiarum_S6_bc6__testmultiplegenomes.RAST.CDS.595

38. 5 Phosphoribosylformylglycinamide L glutamine amido ligase ADP forming, EC 6.3.5.3
   H2O + ATP + L-Glutamine + N-Formyl-GAR → ADP + Phosphate + L-Glutamate + H+ + 5'-Phosphoribosylformylglycinamidine  (cytosol_0)
   Genes: Aeromonas_bestiarum_S6_bc6__testmultiplegenomes.RAST.CDS.1859 and Aeromonas_bestiarum_S6_bc6__testmultiplegenomes.RAST.CDS.1859

39. 2 Formamido N1 5 phosphoribosylacetamidine cyclo ligase ADP forming, EC 6.3.3.1
   ATP + 5'-Phosphoribosylformylglycinamidine → ADP + Phosphate + H+ + AIR  (cytosol_0)
   Genes: Aeromonas_bestiarum_S6_bc6__testmultiplegenomes.RAST.CDS.596

40. 5 phosphoribosylamine diphosphate phospho alpha D ribosyltransferase glutamate amidating, EC 2.4.2.14
   H2O + L-Glutamine + PRPP → PPi + L-Glutamate + H+ + 5-Phosphoribosylamine  (cytosol_0)
   Genes: Aeromonas_bestiarum_S6_bc6__testmultiplegenomes.RAST.CDS.1511

41. 5-Phospho-D-ribosylamine:glycine ligase (ADP-forming), EC 6.3.4.13
   ATP + Glycine + 5-Phosphoribosylamine → ADP + Phosphate + H+ + GAR  (cytosol_0)
   Genes: Aeromonas_bestiarum_S6_bc6__testmultiplegenomes.RAST.CDS.2783

42. 2 Deoxyguanosine 5 triphosphate oxydized thioredoxin 2 oxidoreductase, EC 1.17.4.2
   GTP + trdrd → H2O + dGTP + trdox  (cytosol_0)
   Genes: Aeromonas_bestiarum_S6_bc6__testmultiplegenomes.RAST.CDS.181

43. dGTP pyruvate 2 O phosphotransferase, EC 2.7.1.40
   Pyruvate + dGTP ⇌ Phosphoenolpyruvate + H+ + dGDP  (cytosol_0)
   Genes: Aeromonas_bestiarum_S6_bc6__testmultiplegenomes.RAST.CDS.2304 or Aeromonas_bestiarum_S6_bc6__testmultiplegenomes.RAST.CDS.3682 or Aeromonas_bestiarum_S6_bc6__testmultiplegenomes.RAST.CDS.287

44. dATP pyruvate 2 O phosphotransferase, EC 2.7.1.40
   Pyruvate + dATP ⇌ Phosphoenolpyruvate + H+ + dADP  (cytosol_0)
   Genes: Aeromonas_bestiarum_S6_bc6__testmultiplegenomes.RAST.CDS.2304 or Aeromonas_bestiarum_S6_bc6__testmultiplegenomes.RAST.CDS.287 or Aeromonas_bestiarum_S6_bc6__testmultiplegenomes.RAST.CDS.3682

45. ATP dAMP phosphotransferase, EC 2.7.4.11, 2.7.4.3
   ATP + H+ + dAMP ⇌ ADP + dADP  (cytosol_0)
   Genes: Aeromonas_bestiarum_S6_bc6__testmultiplegenomes.RAST.CDS.1108

46. ATP dADP phosphotransferase, EC 2.7.4.6
   ATP + dADP ⇌ ADP + dATP  (cytosol_0)
   Genes: Aeromonas_bestiarum_S6_bc6__testmultiplegenomes.RAST.CDS.1871

47. ATP:(d)GMP phosphotransferase, EC 2.7.4.12, 2.7.4.8
   ATP + H+ + dGMP ⇌ ADP + dGDP  (cytosol_0)
   Genes: Aeromonas_bestiarum_S6_bc6__testmultiplegenomes.RAST.CDS.3694

48. ATP dGDP phosphotransferase, EC 2.7.4.6
   ATP + dGDP ⇌ ADP + dGTP  (cytosol_0)
   Genes: Aeromonas_bestiarum_S6_bc6__testmultiplegenomes.RAST.CDS.1871

49. dGTP triphosphohydrolase, EC 3.1.5.1
   H2O + dGTP ⇌ Deoxyguanosine + Triphosphate  (cytosol_0)
   Genes: Aeromonas_bestiarum_S6_bc6__testmultiplegenomes.RAST.CDS.2717

50. 2 Deoxyguanosine 5 triphosphate diphosphohydrolase, EC 3.6.1.-, 3.6.1.19
   H2O + dGTP → PPi + 2 H+ + dGMP  (cytosol_0)
   Genes: Aeromonas_bestiarum_S6_bc6__testmultiplegenomes.RAST.CDS.2802

51. 2'-Deoxyguanosine 5'-monophosphate phosphohydrolase, EC 3.1.3.5
   H2O + dGMP → Phosphate + Deoxyguanosine  (cytosol_0)
   Genes: (Aeromonas_bestiarum_S6_bc6__testmultiplegenomes.RAST.CDS.587 or Aeromonas_bestiarum_S6_bc6__testmultiplegenomes.RAST.CDS.3593 or Aeromonas_bestiarum_S6_bc6__testmultiplegenomes.RAST.CDS.2795) or Aeromonas_bestiarum_S6_bc6__testmultiplegenomes.RAST.CDS.2795 or (Aeromonas_bestiarum_S6_bc6__testmultiplegenomes.RAST.CDS.1581 or Aeromonas_bestiarum_S6_bc6__testmultiplegenomes.RAST.CDS.2429 or Aeromonas_bestiarum_S6_bc6__testmultiplegenomes.RAST.CDS.1580 or Aeromonas_bestiarum_S6_bc6__testmultiplegenomes.RAST.CDS.4653)

52. rxn04457
   5-Hydroxy-2-oxo-4-ureido-2,5-dihydro-1H-imidazole-5-carboxylate → CO2 + (R)-Allantoin  (cytosol_0)
   Genes: unknown gene

53. ATP GDP phosphotransferase, EC 2.7.4.6
   ATP + GDP ⇌ ADP + GTP  (cytosol_0)
   Genes: Aeromonas_bestiarum_S6_bc6__testmultiplegenomes.RAST.CDS.1871

54. Adenosine 5'-monophosphate phosphohydrolase, EC 3.1.3.5
   H2O + AMP → Phosphate + Adenosine  (cytosol_0)
   Genes: Aeromonas_bestiarum_S6_bc6__testmultiplegenomes.RAST.CDS.841 or Aeromonas_bestiarum_S6_bc6__testmultiplegenomes.RAST.CDS.3065 or Aeromonas_bestiarum_S6_bc6__testmultiplegenomes.RAST.CDS.2795 or (Aeromonas_bestiarum_S6_bc6__testmultiplegenomes.RAST.CDS.1581 or Aeromonas_bestiarum_S6_bc6__testmultiplegenomes.RAST.CDS.1580 or Aeromonas_bestiarum_S6_bc6__testmultiplegenomes.RAST.CDS.2429 or Aeromonas_bestiarum_S6_bc6__testmultiplegenomes.RAST.CDS.4653)

55. Adenosine aminohydrolase, EC 3.5.4.4
   H2O + H+ + Adenosine → NH3 + Inosine  (cytosol_0)
   Genes: Aeromonas_bestiarum_S6_bc6__testmultiplegenomes.RAST.CDS.3839 or Aeromonas_bestiarum_S6_bc6__testmultiplegenomes.RAST.CDS.842

56. P1 P4 bis5 adenosyl tetraphosphate nucleotidebisphosphohydrolase, EC 3.6.1.41
   H2O + AppppA → 2 ADP  (cytosol_0)
   Genes: Aeromonas_bestiarum_S6_bc6__testmultiplegenomes.RAST.CDS.2680

57. 5-carboxyamino-1-(5-phospho-D-ribosyl)imidazole carboxymutase, EC 5.4.99.18
   5-phosphoribosyl-5-carboxyaminoimidazole ⇌ 5'-Phosphoribosyl-4-carboxy-5-aminoimidazole  (cytosol_0)
   Genes: Aeromonas_bestiarum_S6_bc6__testmultiplegenomes.RAST.CDS.3827

58. 1 5 Phosphoribosyl 5 amino 4 carboxyimidazole L aspartate ligase ADP forming, EC 6.3.2.6
   ATP + L-Aspartate + 5'-Phosphoribosyl-4-carboxy-5-aminoimidazole → ADP + Phosphate + H+ + SAICAR  (cytosol_0)
   Genes: Aeromonas_bestiarum_S6_bc6__testmultiplegenomes.RAST.CDS.2725

59. ATP IDP phosphotransferase, EC 2.7.4.6
   ATP + IDP ⇌ ADP + ITP  (cytosol_0)
   Genes: Aeromonas_bestiarum_S6_bc6__testmultiplegenomes.RAST.CDS.1871

60. Inosine 5'-triphosphate pyrophosphohydrolase, EC 3.6.1.-, 3.6.1.19, 3.6.1.8
   H2O + ITP → PPi + 2 H+ + IMP  (cytosol_0)
   Genes: Aeromonas_bestiarum_S6_bc6__testmultiplegenomes.RAST.CDS.2777

61. ADPribose ribophosphohydrolase, EC 3.6.1.-, 3.6.1.13, 3.6.1.21
   H2O + ADPribose → AMP + 2 H+ + ribose-5-phosphate  (cytosol_0)
   Genes: Aeromonas_bestiarum_S6_bc6__testmultiplegenomes.RAST.CDS.4212

62. 2 Deoxyadenosine 5 diphosphate oxidized thioredoxin 2 oxidoreductase, EC 1.17.4.1
   ADP + trdrd → H2O + dADP + trdox  (cytosol_0)
   Genes: Aeromonas_bestiarum_S6_bc6__testmultiplegenomes.RAST.CDS.1190 or Aeromonas_bestiarum_S6_bc6__testmultiplegenomes.RAST.CDS.1191

63. GTP pyruvate 2 O phosphotransferase, EC 2.7.1.40
   Pyruvate + GTP → GDP + Phosphoenolpyruvate + H+  (cytosol_0)
   Genes: Aeromonas_bestiarum_S6_bc6__testmultiplegenomes.RAST.CDS.3682 or Aeromonas_bestiarum_S6_bc6__testmultiplegenomes.RAST.CDS.287 or Aeromonas_bestiarum_S6_bc6__testmultiplegenomes.RAST.CDS.2304

64. ATP GTP 3 diphosphotransferase, EC 2.7.6.5
   ATP + GTP → AMP + 2 H+ + Guanosine 5'-triphosphate,3'-diphosphate  (cytosol_0)
   Genes: Aeromonas_bestiarum_S6_bc6__testmultiplegenomes.RAST.CDS.2803 or Aeromonas_bestiarum_S6_bc6__testmultiplegenomes.RAST.CDS.3692

65. Guanosine 3'-diphosphate 5'-triphosphate 5'-phosphohydrolase, EC 3.6.1.11, 3.6.1.40
   H2O + Guanosine 5'-triphosphate,3'-diphosphate → Phosphate + H+ + Guanosine 3',5'-bis(diphosphate)  (cytosol_0)
   Genes: Aeromonas_bestiarum_S6_bc6__testmultiplegenomes.RAST.CDS.3593

66. guanosine 3 5 bisdiphosphate 3 diphosphohydrolase, EC 3.1.7.2
   H2O + Guanosine 3',5'-bis(diphosphate) → PPi + GDP  (cytosol_0)
   Genes: Aeromonas_bestiarum_S6_bc6__testmultiplegenomes.RAST.CDS.3692

67. ATP diphosphate lyase cyclizing 3 5 cyclic AMP forming, EC 4.6.1.1
   ATP → PPi + H+ + cAMP  (cytosol_0)
   Genes: Aeromonas_bestiarum_S6_bc6__testmultiplegenomes.RAST.CDS.4043 or Aeromonas_bestiarum_S6_bc6__testmultiplegenomes.RAST.CDS.1334

68. Adenosine 3',5'-phosphate 5'-nucleotidohydrolase, EC 3.1.4.17, 3.1.4.53
   H2O + cAMP ⇌ AMP + H+  (cytosol_0)
   Genes: Aeromonas_bestiarum_S6_bc6__testmultiplegenomes.RAST.CDS.4214

69. GTP phosphohydrolase (vesicle-releasing), EC 3.6.1.15, 3.6.1.5, 3.6.5.1
   H2O + GTP → Phosphate + GDP + H+  (cytosol_0)
   Genes: Aeromonas_bestiarum_S6_bc6__testmultiplegenomes.RAST.CDS.4514

70. 2'-Deoxyadenosine 5'-monophosphate phosphohydrolase, EC 3.1.3.5
   H2O + dAMP → Phosphate + Deoxyadenosine  (cytosol_0)
   Genes: (Aeromonas_bestiarum_S6_bc6__testmultiplegenomes.RAST.CDS.1580 or Aeromonas_bestiarum_S6_bc6__testmultiplegenomes.RAST.CDS.2429 or Aeromonas_bestiarum_S6_bc6__testmultiplegenomes.RAST.CDS.4653 or Aeromonas_bestiarum_S6_bc6__testmultiplegenomes.RAST.CDS.1581) or Aeromonas_bestiarum_S6_bc6__testmultiplegenomes.RAST.CDS.2795 or (Aeromonas_bestiarum_S6_bc6__testmultiplegenomes.RAST.CDS.2795 or Aeromonas_bestiarum_S6_bc6__testmultiplegenomes.RAST.CDS.3593 or Aeromonas_bestiarum_S6_bc6__testmultiplegenomes.RAST.CDS.587)

71. Deoxyadenosine aminohydrolase, EC 3.5.4.4
   H2O + H+ + Deoxyadenosine → NH3 + Deoxyinosine  (cytosol_0)
   Genes: Aeromonas_bestiarum_S6_bc6__testmultiplegenomes.RAST.CDS.842 or Aeromonas_bestiarum_S6_bc6__testmultiplegenomes.RAST.CDS.3839

72. GTP diphosphohydrolase diphosphate forming, EC 3.6.1.19, 3.6.1.8
   H2O + GTP → PPi + 2 H+ + GMP  (cytosol_0)
   Genes: Aeromonas_bestiarum_S6_bc6__testmultiplegenomes.RAST.CDS.2802

73. 2 Deoxyguanosine 5 diphosphate oxidized thioredoxin 2 oxidoreductase, EC 1.17.4.1
   GDP + trdrd → H2O + dGDP + trdox  (cytosol_0)
   Genes: (Aeromonas_bestiarum_S6_bc6__testmultiplegenomes.RAST.CDS.3591 or Aeromonas_bestiarum_S6_bc6__testmultiplegenomes.RAST.CDS.1959) or Aeromonas_bestiarum_S6_bc6__testmultiplegenomes.RAST.CDS.1190 or Aeromonas_bestiarum_S6_bc6__testmultiplegenomes.RAST.CDS.1191

74. ATP:carbamate phosphotransferase, EC 2.7.2.2
   ATP + CO2 + NH3 ⇌ ADP + 2 H+ + Carbamoylphosphate  (cytosol_0)
   Genes: Aeromonas_bestiarum_S6_bc6__testmultiplegenomes.RAST.CDS.3412

75. ATP diphosphohydrolase diphosphate forming, EC 3.6.1.8
   H2O + ATP → PPi + AMP + 2 H+  (cytosol_0)
   Genes: Aeromonas_bestiarum_S6_bc6__testmultiplegenomes.RAST.CDS.2802 or Aeromonas_bestiarum_S6_bc6__testmultiplegenomes.RAST.CDS.900

76. ATP dIDP phosphotransferase, EC 2.7.4.6
   ATP + dIDP ⇌ ADP + dITP  (cytosol_0)
   Genes: Aeromonas_bestiarum_S6_bc6__testmultiplegenomes.RAST.CDS.1871

77. 2'-Deoxyinosine-5'-triphosphate pyrophosphohydrolase, EC 3.6.1.-, 3.6.1.19
   H2O + dITP → PPi + 2 H+ + dIMP  (cytosol_0)
   Genes: Aeromonas_bestiarum_S6_bc6__testmultiplegenomes.RAST.CDS.2777

78. 2 Deoxyadenosine 5 triphosphate oxydized thioredoxin 2 oxidoreductase, EC 1.17.4.2
   ATP + trdrd → H2O + dATP + trdox  (cytosol_0)
   Genes: Aeromonas_bestiarum_S6_bc6__testmultiplegenomes.RAST.CDS.181

Genes: Aeromonas_bestiarum_S6_bc6__testmultiplegenomes.RAST.CDS.1108, Aeromonas_bestiarum_S6_bc6__testmultiplegenomes.RAST.CDS.4411, Aeromonas_bestiarum_S6_bc6__testmultiplegenomes.RAST.CDS.4412, Aeromonas_bestiarum_S6_bc6__testmultiplegenomes.RAST.CDS.4433, Aeromonas_bestiarum_S6_bc6__testmultiplegenomes.RAST.CDS.4295, Aeromonas_bestiarum_S6_bc6__testmultiplegenomes.RAST.CDS.2258, Aeromonas_bestiarum_S6_bc6__testmultiplegenomes.RAST.CDS.374, Aeromonas_bestiarum_S6_bc6__testmultiplegenomes.RAST.CDS.1391, Aeromonas_bestiarum_S6_bc6__testmultiplegenomes.RAST.CDS.1422, Aeromonas_bestiarum_S6_bc6__testmultiplegenomes.RAST.CDS.1420, Aeromonas_bestiarum_S6_bc6__testmultiplegenomes.RAST.CDS.1421, Aeromonas_bestiarum_S6_bc6__testmultiplegenomes.RAST.CDS.2777, Aeromonas_bestiarum_S6_bc6__testmultiplegenomes.RAST.CDS.4214, Aeromonas_bestiarum_S6_bc6__testmultiplegenomes.RAST.CDS.4413, Aeromonas_bestiarum_S6_bc6__testmultiplegenomes.RAST.CDS.3692, Aeromonas_bestiarum_S6_bc6__testmultiplegenomes.RAST.CDS.2525, Aeromonas_bestiarum_S6_bc6__testmultiplegenomes.RAST.CDS.2526, Aeromonas_bestiarum_S6_bc6__testmultiplegenomes.RAST.CDS.2795, Aeromonas_bestiarum_S6_bc6__testmultiplegenomes.RAST.CDS.1581, Aeromonas_bestiarum_S6_bc6__testmultiplegenomes.RAST.CDS.4653, Aeromonas_bestiarum_S6_bc6__testmultiplegenomes.RAST.CDS.1580, Aeromonas_bestiarum_S6_bc6__testmultiplegenomes.RAST.CDS.2429, Aeromonas_bestiarum_S6_bc6__testmultiplegenomes.RAST.CDS.3593, Aeromonas_bestiarum_S6_bc6__testmultiplegenomes.RAST.CDS.587, Aeromonas_bestiarum_S6_bc6__testmultiplegenomes.RAST.CDS.2304, Aeromonas_bestiarum_S6_bc6__testmultiplegenomes.RAST.CDS.3682, Aeromonas_bestiarum_S6_bc6__testmultiplegenomes.RAST.CDS.287, Aeromonas_bestiarum_S6_bc6__testmultiplegenomes.RAST.CDS.985, Aeromonas_bestiarum_S6_bc6__testmultiplegenomes.RAST.CDS.181, Aeromonas_bestiarum_S6_bc6__testmultiplegenomes.RAST.CDS.472, Aeromonas_bestiarum_S6_bc6__testmultiplegenomes.RAST.CDS.1511, Aeromonas_bestiarum_S6_bc6__testmultiplegenomes.RAST.CDS.1871, Aeromonas_bestiarum_S6_bc6__testmultiplegenomes.RAST.CDS.841, Aeromonas_bestiarum_S6_bc6__testmultiplegenomes.RAST.CDS.3065, Aeromonas_bestiarum_S6_bc6__testmultiplegenomes.RAST.CDS.235, Aeromonas_bestiarum_S6_bc6__testmultiplegenomes.RAST.CDS.2717, Aeromonas_bestiarum_S6_bc6__testmultiplegenomes.RAST.CDS.2680, Aeromonas_bestiarum_S6_bc6__testmultiplegenomes.RAST.CDS.3694, Aeromonas_bestiarum_S6_bc6__testmultiplegenomes.RAST.CDS.4538, Aeromonas_bestiarum_S6_bc6__testmultiplegenomes.RAST.CDS.2725, Aeromonas_bestiarum_S6_bc6__testmultiplegenomes.RAST.CDS.2782, Aeromonas_bestiarum_S6_bc6__testmultiplegenomes.RAST.CDS.3827, Aeromonas_bestiarum_S6_bc6__testmultiplegenomes.RAST.CDS.4212, Aeromonas_bestiarum_S6_bc6__testmultiplegenomes.RAST.CDS.2783, Aeromonas_bestiarum_S6_bc6__testmultiplegenomes.RAST.CDS.1190, Aeromonas_bestiarum_S6_bc6__testmultiplegenomes.RAST.CDS.1191, Aeromonas_bestiarum_S6_bc6__testmultiplegenomes.RAST.CDS.1111, Aeromonas_bestiarum_S6_bc6__testmultiplegenomes.RAST.CDS.2803, Aeromonas_bestiarum_S6_bc6__testmultiplegenomes.RAST.CDS.4043, Aeromonas_bestiarum_S6_bc6__testmultiplegenomes.RAST.CDS.1334, Aeromonas_bestiarum_S6_bc6__testmultiplegenomes.RAST.CDS.596, Aeromonas_bestiarum_S6_bc6__testmultiplegenomes.RAST.CDS.984, Aeromonas_bestiarum_S6_bc6__testmultiplegenomes.RAST.CDS.4514, Aeromonas_bestiarum_S6_bc6__testmultiplegenomes.RAST.CDS.2802, Aeromonas_bestiarum_S6_bc6__testmultiplegenomes.RAST.CDS.1859, Aeromonas_bestiarum_S6_bc6__testmultiplegenomes.RAST.CDS.3591, Aeromonas_bestiarum_S6_bc6__testmultiplegenomes.RAST.CDS.1959, Aeromonas_bestiarum_S6_bc6__testmultiplegenomes.RAST.CDS.3412, Aeromonas_bestiarum_S6_bc6__testmultiplegenomes.RAST.CDS.900, Aeromonas_bestiarum_S6_bc6__testmultiplegenomes.RAST.CDS.2011, Aeromonas_bestiarum_S6_bc6__testmultiplegenomes.RAST.CDS.1424, Aeromonas_bestiarum_S6_bc6__testmultiplegenomes.RAST.CDS.595, Aeromonas_bestiarum_S6_bc6__testmultiplegenomes.RAST.CDS.842, Aeromonas_bestiarum_S6_bc6__testmultiplegenomes.RAST.CDS.3839